Lipoprotein biosynthesis (N-acyl transfer) in Pseudomonas segetis

Class: Protein modification. Proteins placed by automatic annotation (unreviewed entries).

Member: apolipoprotein N-acyltransferase (EC 2.3.1.269). Genes: lnt (SAMN05216255_3251, A0A239H1B1)
  N-terminal S-1,2-diacyl-sn-glyceryl-L-cysteinyl-[lipoprotein] + a glycerophospholipid = N-acyl-S-1,2-diacyl-sn-glyceryl-L-cysteinyl-[lipoprotein] + a 2-acyl-sn-glycero-3-phospholipid + H(+) [RHEA:48228]
